Organism: Rubinisphaera italica. Proteins placed by automatic annotation (unreviewed entries).

Sub-pathway: FAD from FMN
Step 1 of 1: FAD synthase (EC 2.7.7.2); riboflavin kinase (EC 2.7.1.26). Genes: ribF (Pan54_18270, A0A5C5XFG2)
  FMN + ATP + H(+) = FAD + diphosphate [RHEA:17237]
  riboflavin + ATP = FMN + ADP + H(+) [RHEA:14357]

Pathway: FAD biosynthesis (cofactor biosynthesis) in Rubinisphaera italica.
